Pentose phosphate pathway - Triticum aestivum (bread wheat)
KEGG pathway taes00030
Organism: Triticum aestivum (bread wheat) (Eukaryotes > Plants > Monocots > Grass family)
Projected from a reference pathway through KEGG orthologs, so not all of it need apply to this organism.
Class: Metabolism > Carbohydrate metabolism

The pentose phosphate pathway is a process of glucose turnover that produces NADPH as reducing equivalents and pentoses as essential parts of nucleotides. There are two different phases in the pathway. One is irreversible oxidative phase in which glucose-6P is converted to ribulose-5P by oxidative decarboxylation, and NADPH is generated. The other is reversible non-oxidative phase in which phosphorylated sugars are interconverted to generate xylulose-5P, ribulose-5P, and ribose-5P. Phosphoribosyl pyrophosphate (PRPP) formed from ribose-5P is an activated compound used in the biosynthesis of histidine and purine/pyrimidine nucleotides. This pathway map also shows the Entner-Doudoroff pathway where 6-P-gluconate is dehydrated and then cleaved into pyruvate and glyceraldehyde-3P.

Pentose phosphate pathway (Pentose phosphate cycle) (module M00004, complete in this genome):
Step 1: beta-D-Glucose 6-phosphate => D-Glucono-1,5-lactone 6-phosphate. beta-D-Glucose 6-phosphate + NADP+ <=> D-Glucono-1,5-lactone 6-phosphate + NADPH + H+ (R02736, EC 1.1.1.363, 1.1.1.49). Catalysed by glucose-6-phosphate 1-dehydrogenase: 123043402, 123187235, 123045808, 542778, 123097637, 123132469, 123136536, 123172285, 123051272, 123085711, 123137379, 123053692, 123092298, 123144047, 123127609, 123144722. Alternatively: beta-D-Glucose 6-phosphate + NAD+ <=> D-Glucono-1,5-lactone 6-phosphate + NADH + H+ (R10907, EC 1.1.1.363). Catalysed by glucose-6-phosphate 1-dehydrogenase: 123043402, 123187235, 123045808, 542778, 123097637, 123132469, 123136536, 123172285, 123051272, 123085711, 123137379, 123053692, 123092298, 123144047, 123127609, 123144722.
Step 2: D-Glucono-1,5-lactone 6-phosphate => 6-Phospho-D-gluconate. D-Glucono-1,5-lactone 6-phosphate + H2O <=> 6-Phospho-D-gluconate (R02035, EC 3.1.1.31). Catalysed by 6-phosphogluconolactonase: 123044269, 123188007, 123112790, 123167778, 123152381, 123052150, 123122268, 123055711.
Step 3: 6-Phospho-D-gluconate => D-Ribulose 5-phosphate. 6-Phospho-D-gluconate + NADP+ <=> D-Ribulose 5-phosphate + CO2 + NADPH + H+ (R01528, EC 1.1.1.44). Catalysed by 6-phosphogluconate dehydrogenase: 123080729, 123170226, 123064785, 123151599, 123084428, 123088402, 123182795, 123072619. Alternatively: 6-Phospho-D-gluconate + NAD+ <=> D-Ribulose 5-phosphate + CO2 + NADH + H+ (R10221, EC 1.1.1.343). Catalysed by 6-phosphogluconate dehydrogenase: 123080729, 123170226, 123064785, 123151599, 123084428, 123088402, 123182795, 123072619.
Step 4: D-Ribulose 5-phosphate <=> D-Xylulose 5-phosphate (R01529, EC 5.1.3.1). Catalysed by ribulose-phosphate 3-epimerase: 123093298, 123112560, 123098569, 123084787, 123122059, 123104304.
Step 5: From the product of step 3: D-Ribulose 5-phosphate <=> D-Ribose 5-phosphate. D-Ribose 5-phosphate <=> D-Ribulose 5-phosphate (R01056, EC 5.3.1.6). Catalysed by ribose 5-phosphate isomerase A: 123045208, 123188559, 123188952, 123113519, 123135816, 123052694, 123053042, 123123050, 123105261, 123143347.
Step 6: D-Ribose 5-phosphate + D-Xylulose 5-phosphate <=> Sedoheptulose 7-phosphate + D-Glyceraldehyde 3-phosphate. Sedoheptulose 7-phosphate + D-Glyceraldehyde 3-phosphate <=> D-Ribose 5-phosphate + D-Xylulose 5-phosphate (R01641, EC 2.2.1.1). Catalysed by transketolase: 123165497, 123038959, 123150036, 123051323, 123088174.
Step 7: Sedoheptulose 7-phosphate + D-Glyceraldehyde 3-phosphate <=> D-Erythrose 4-phosphate + D-Fructose 6-phosphate (R08575, EC 2.2.1.2). Catalysed by transaldolase: 123165449, 123147368, 123080370, 123063182, 123158545, 123072083.
Step 8: D-Erythrose 4-phosphate + D-Xylulose 5-phosphate <=> D-Fructose 6-phosphate + D-Glyceraldehyde 3-phosphate. D-Fructose 6-phosphate + D-Glyceraldehyde 3-phosphate <=> D-Erythrose 4-phosphate + D-Xylulose 5-phosphate (R01067, EC 2.2.1.1). Catalysed by transketolase: 123165497, 123038959, 123150036, 123051323, 123088174.
Step 9: D-Fructose 6-phosphate <=> alpha-D-Glucose 6-phosphate. alpha-D-Glucose 6-phosphate <=> D-Fructose 6-phosphate (R13199, EC 5.3.1.9). Catalysed by glucose-6-phosphate isomerase: 123112261, 123187500, 123180029, 123104030, 123121778, 780596.
Step 10: alpha-D-Glucose 6-phosphate <=> beta-D-Glucose 6-phosphate (R02739, EC 5.3.1.9). Catalysed by glucose-6-phosphate isomerase: 123112261, 123187500, 123180029, 123104030, 123121778, 780596.

Further reactions:
  D-Fructose 6-phosphate => D-Fructose 1,6-bisphosphate. ATP + D-Fructose 6-phosphate <=> ADP + D-Fructose 1,6-bisphosphate (R00756, EC 2.7.1.11). Catalysed by 6-phosphofructokinase 1: 123110798, 543430, 123060374, 123077433, 123112116, 123129788, 123165545, 123045718, 123079080, 123189489, 123061968, 123080172, 123149986, 123063668, 123119796, 123102614, 123068905, 123120752, 123121647, 123103887, 123087974, 123140845, 123053591, 123182687.
  D-Fructose 1,6-bisphosphate <=> D-Glyceraldehyde 3-phosphate. D-Fructose 1,6-bisphosphate <=> Glycerone phosphate + D-Glyceraldehyde 3-phosphate (R01068, EC 4.1.2.13). Catalysed by fructose-bisphosphate aldolase, class I: 123076846, 123111000, 123059824, 123165514, 123148234, 100415821, 123079984, 123079989, 123079991, 123062806, 123062809, 123120002, 542930, 123086572, 123102769, 123157039, 123071650, 123071651, 123091418.
  D-Ribose 5-phosphate <=> 5-Phospho-alpha-D-ribose 1-diphosphate. ATP + D-Ribose 5-phosphate <=> AMP + 5-Phospho-alpha-D-ribose 1-diphosphate (R01049, EC 2.7.6.1). Catalysed by ribose-phosphate pyrophosphokinase: 123093984, 123166304, 123132013, 123148462, 123099182, 123136001, 123159009, 123106145, 123143548.
  D-Glyceraldehyde 3-phosphate => 3-Phospho-D-glycerate. D-Glyceraldehyde 3-phosphate + NADP+ + H2O <=> 3-Phospho-D-glycerate + NADPH + H+ (R01058, EC 1.2.1.9). Catalysed by glyceraldehyde-3-phosphate dehydrogenase (NADP+): 123044403, 123188135, GAPN (780677).
  D-Fructose 6-phosphate <=> D-Fructose 1,6-bisphosphate. Diphosphate + D-Fructose 6-phosphate <=> Orthophosphate + D-Fructose 1,6-bisphosphate (R00764, EC 2.7.1.90). Catalysed by diphosphate-dependent phosphofructokinase: 123128178, 123167365, 123149506, 123150564, 123119629, 123102428, 123137988, 123156552, 123160787, 123110593, 123145278, 123164678.
  D-Fructose 1,6-bisphosphate => D-Fructose 6-phosphate. D-Fructose 1,6-bisphosphate + H2O <=> D-Fructose 6-phosphate + Orthophosphate (R00762, EC 3.1.3.11). Catalysed by fructose-1,6-bisphosphatase I: 123149262, 123079870, 123097948, 123062712, 123134859, 123171571, FBP (543276), 123160623, 123182160, 123182164, 123071530, 123057722, 123092638.
  alpha-D-Glucose 6-phosphate <=> beta-D-Fructose 6-phosphate (R02740, EC 5.3.1.9). Catalysed by glucose-6-phosphate isomerase: 123112261, 123187500, 123180029, 123104030, 123121778, 780596.
  D-Gluconic acid => 6-Phospho-D-gluconate. ATP + D-Gluconic acid <=> ADP + 6-Phospho-D-gluconate (R01737, EC 2.7.1.12). Catalysed by gluconokinase: 123150192, 123172561, 123172564, 123157791, 123088326, 123088329, 123164284.
  D-Ribose <=> D-Ribose 5-phosphate. ATP + D-Ribose <=> ADP + D-Ribose 5-phosphate (R01051, EC 2.7.1.15). Catalysed by ribokinase: 123078745, 123061675, 123070294.
  alpha-D-Ribose 1-phosphate <=> D-Ribose 5-phosphate (R01057, EC 5.4.2.2). Catalysed by phosphoglucomutase: 123095877, 123087100, 543348.
  Deoxyribose <=> 2-Deoxy-D-ribose 5-phosphate. 2-Deoxy-D-ribose 5-phosphate + ADP <=> Deoxyribose + ATP (R02750, EC 2.7.1.15). Catalysed by ribokinase: 123078745, 123061675, 123070294.

Modules complete in this genome:
  Pentose phosphate pathway (Pentose phosphate cycle) (M00004)
  PRPP biosynthesis, ribose-5P => PRPP (M00005)
  Pentose phosphate pathway, oxidative phase, glucose-6P => ribulose-5P (M00006)
  Pentose phosphate pathway, non-oxidative phase, fructose-6P => ribose-5P (M00007)
